Pyruvate fermentation to lactate in Dialister succinatiphilus YIT 11850

Class: Fermentation. Proteins placed by automatic annotation (unreviewed entries).

Other members. Genes: HMPREF9453_00070 (H1CXI2)
